Organism: Davidia involucrata
Source: MapMan bin assignment (PLAZA 5.0)

Protein (2):
Dinv18731, Dinv32568

Protein (1):
Dinv23561

MapMan bin: Photosynthesis > photophosphorylation > linear electron flow > ferredoxin-NADP reductase (FNR) activity > FNR membrane-tethering
Identifier: 1.1.5.2.2
Parent bin: Photosynthesis > photophosphorylation > linear electron flow > ferredoxin-NADP reductase (FNR) activity
Child terms with annotated genes: Photosynthesis > photophosphorylation > linear electron flow > ferredoxin-NADP reductase (FNR) activity > FNR membrane-tethering > FNR-recruitment protein (TROL) (2); Photosynthesis > photophosphorylation > linear electron flow > ferredoxin-NADP reductase (FNR) activity > FNR membrane-tethering > FNR-interacting protein (TIC62) (1)
